Inorganic Ion Transport and Metabolism in Nitratireductor soli ZZ 1
Subsystem of EMBL GEMs Nitratireductor soli ZZ 1, a genome-scale metabolic model of Nitratireductor soli ZZ 1. It holds 40 reactions and 36 genes.
The model file names no subsystems; reactions are grouped by the subsystem or pathway that their identifiers have in BiGG, VMH, KEGG or MetaCyc, so a group may be only a fragment of its pathway.

- H+ [cytosol] + 2 Chloride [periplasm] => 2 Chloride [cytosol] + H+ [periplasm]. Chloride transport out via proton antiport (2:1) (periplasm), encoded by WP_048648156.1.
- 4 Cu+ + 4 H+ + O2 => 4 Cu2+ + 2 H2O in the periplasm. Cuprous Oxidase (Cu+1) (EC 1.16.3), encoded by WP_048646308.1.
- Cu2+ [periplasm] => Cu2+ [cytosol]. Copper transport in via permease (no H+), no gene assigned.
- ATP [cytosol] + Cu2+ [cytosol] + H2O [cytosol] => ADP [cytosol] + H+ [cytosol] + Phosphate [cytosol] + Cu2+ [periplasm]. Copper (Cu+2) ABC transporter (periplasm) (EC 3.6.3.4), encoded by WP_048646305.1 or WP_048646653.1.
- Enterochelin + UDPglucose => H+ + UDP + Enterobactin monoglycosylated in the cytosol. Glycosyl transferase, no gene assigned.
- UDPglucose + Enterobactin monoglycosylated => H+ + UDP + Salmochelin-S4 in the cytosol. Glycosyl transferase, no gene assigned.
- Reduced FMN + Methanesulfonate + O2 => Formaldehyde + FMN + H+ + H2O + Sulfite in the cytosol. FMNH2-dependent monooxygenase (methanesulfonate) (EC 1.14.14.5), no gene assigned.
- Enterochelin [periplasm] + H+ [periplasm] => H+ [cytosol] + Enterochelin [extracellular space]. Enterochelin transport (secretion periplasm), encoded by WP_053086138.1.
- ATP [cytosol] + H2O [cytosol] + Hg2+ [cytosol] => ADP [cytosol] + H+ [cytosol] + Phosphate [cytosol] + Hg2+ [periplasm]. Mercury (Hg+2) ABC transporter (periplasm), encoded by WP_048646305.1.
- Hg2+ [cytosol] + H+ [periplasm] => H+ [cytosol] + Hg2+ [periplasm]. Mercury (Hg+2) transport out via proton antiport (periplasm), encoded by WP_048648406.1.
- Magnesium [periplasm] => Magnesium [cytosol]. Magnesium (+2) transport in via diffusion, encoded by WP_048648371.1.
- ATP [cytosol] + H2O [cytosol] + Magnesium [periplasm] => ADP [cytosol] + H+ [cytosol] + Magnesium [cytosol] + Phosphate [cytosol]. Magnesium (Mg+2) ABC transporter (ubtake, periplasm) (EC 3.6.3.2), encoded by WP_048644786.1 or WP_048647977.1.
- ATP [cytosol] + H2O [cytosol] + Molybdate [periplasm] => ADP [cytosol] + H+ [cytosol] + Molybdate [cytosol] + Phosphate [cytosol]. Molybdate transport via ABC system (periplasm) (EC 3.6.3.29), encoded by (WP_048647471.1 and WP_048647472.1 and WP_048647473.1) or (WP_048649077.1 and WP_048649106.1 and WP_048649107.1 and WP_082143954.1).
- Sodium [cytosol] + H+ [periplasm] => H+ [cytosol] + Sodium [periplasm]. Sodium transport out via proton antiport (cytoplasm to periplasm), encoded by WP_048644775.1 or WP_048647326.1 or WP_048648163.1.
- Ammonium [periplasm] <=> Ammonium [cytosol]. Ammonia reversible transport (periplasm), spontaneous (no gene).
- O2 [periplasm] <=> O2 [cytosol]. O2 transport via diffusion (periplasm), spontaneous (no gene).
- H+ [periplasm] + Salmochelin-S4 [periplasm] => H+ [cytosol] + Salmochelin-S4 [extracellular space]. Salmochelin S4 transport secretion periplasm, no gene assigned.
- H+ [periplasm] + Sulfate [periplasm] => H+ [cytosol] + Sulfate [cytosol]. Sulfate transport in via proton symport (periplasm to cytoplasm), encoded by WP_048644989.1.
- ATP [cytosol] + H2O [cytosol] + Sulfate [periplasm] => ADP [cytosol] + H+ [cytosol] + Phosphate [cytosol] + Sulfate [cytosol]. Sulfate transport via ABC system (periplasm) (EC 3.6.3.25), encoded by (WP_048647471.1 and WP_048647472.1 and WP_048647473.1) or (WP_048649077.1 and WP_048649106.1 and WP_048649107.1 and WP_082143954.1).
- ATP [cytosol] + H2O [cytosol] + Thiosulfate [periplasm] => ADP [cytosol] + H+ [cytosol] + Phosphate [cytosol] + Thiosulfate [cytosol]. Thiosulfate transport via ABC system (periplasm) (EC 3.6.3.25), encoded by WP_048649077.1 and WP_048649106.1 and WP_048649107.1 and WP_082143954.1.
- ATP [cytosol] + Cadmium [cytosol] + H2O [cytosol] => ADP [cytosol] + H+ [cytosol] + Phosphate [cytosol] + Cadmium [periplasm]. Cadmium (Cd+2) ABC transporter (periplasm) (EC 3.6.3.46), encoded by WP_048646305.1.
- Cadmium [periplasm] => Cadmium [cytosol]. Cadmium (+2) transport in via permease (no H+), no gene assigned.
- Cadmium [cytosol] + H+ [periplasm] => H+ [cytosol] + Cadmium [periplasm]. Cadmium (Cd+2) transport out via proton antiport (periplasm), encoded by WP_048646417.1 or WP_048648406.1.
- ATP [cytosol] + Co2+ [cytosol] + H2O [cytosol] => ADP [cytosol] + H+ [cytosol] + Phosphate [cytosol] + Co2+ [periplasm]. Cobalt (Co+2) ABC transporter (periplasm), encoded by WP_048646305.1.
- Co2+ [periplasm] => Co2+ [cytosol]. Cobalt transport in via permease (no H+), encoded by WP_048648371.1.
- Co2+ [cytosol] + H+ [periplasm] => H+ [cytosol] + Co2+ [periplasm]. Cobalt (Co+2) transport out via proton antiport (periplasm), encoded by WP_048646417.1 or WP_048648406.1.
- ATP [cytosol] + H2O [cytosol] + Fe2+ [periplasm] => ADP [cytosol] + Fe2+ [cytosol] + H+ [cytosol] + Phosphate [cytosol]. Iron (II) transport via ABC system (periplasm), encoded by WP_048646029.1.
- Fe2+ [cytosol] + H+ [periplasm] => H+ [cytosol] + Fe2+ [periplasm]. Iron (Fe+2) transport out via proton antiport (periplasm), encoded by WP_048648406.1.
- 4 Fe2+ + 4 H+ + O2 => 4 Fe3+ + 2 H2O in the periplasm. Ferroxidase (EC 1.16.3.1), encoded by WP_048646308.1.
- ATP [cytosol] + H2O [cytosol] + Fe3+ [periplasm] => ADP [cytosol] + Fe3+ [cytosol] + H+ [cytosol] + Phosphate [cytosol]. Iron (III) transport via ABC system (periplasm to cytoplasm) (EC 3.6.3.30), encoded by WP_048645761.1 and WP_048648709.1 and WP_053086160.1.
- H+ [periplasm] + Potassium [periplasm] => H+ [cytosol] + Potassium [cytosol]. Potassium transport in via proton symport (periplasm), encoded by WP_048646159.1 or (WP_048646159.1 and WP_048646546.1).
- Potassium [cytosol] + H+ [periplasm] => H+ [cytosol] + Potassium [periplasm]. Potassium transport out via proton antiport (periplasm), encoded by WP_048645556.1 or WP_048647326.1 or WP_048648163.1 or WP_048648601.1.
- Mn2+ [cytosol] + H+ [periplasm] => H+ [cytosol] + Mn2+ [periplasm]. Manganese (Mn+2) transport out via proton antiport (periplasm), encoded by WP_048646417.1 or WP_048648406.1.
- ATP [cytosol] + H2O [cytosol] + Mn2+ [periplasm] => ADP [cytosol] + H+ [cytosol] + Mn2+ [cytosol] + Phosphate [cytosol]. Manganese Mn2 transport via ABC system periplasm (EC 3.6.3.35), encoded by WP_048647277.1 and WP_048647278.1 and WP_048647279.1 and WP_048647280.1.
- ATP [cytosol] + H2O [cytosol] + Nickel [cytosol] => ADP [cytosol] + H+ [cytosol] + Phosphate [cytosol] + Nickel [periplasm]. Nickle (Ni+2) ABC transporter (periplasm) (EC 3.6.3.24), encoded by WP_048646305.1.
- Nickel [periplasm] => Nickel [cytosol]. Nickel (+2) transport in via permease (no H+), encoded by WP_048648371.1.
- Nickel [cytosol] + H+ [periplasm] => H+ [cytosol] + Nickel [periplasm]. Nickle (Ni+2) transport out via proton antiport (periplasm), encoded by WP_048646417.1 or WP_048648406.1.
- ATP [cytosol] + H2O [cytosol] + Zinc [cytosol] => ADP [cytosol] + H+ [cytosol] + Phosphate [cytosol] + Zinc [periplasm]. Zinc (Zn+2) ABC transporter, efflux (periplasm) (EC 3.6.3.5), encoded by WP_048646305.1.
- ATP [cytosol] + H2O [cytosol] + Zinc [periplasm] => ADP [cytosol] + H+ [cytosol] + Phosphate [cytosol] + Zinc [cytosol]. Zinc (Zn+2) transport via ABC system (periplasm) (EC 3.6.3.5), encoded by WP_048645452.1 and WP_048645453.1 and WP_048645454.1.
- Zinc [cytosol] + H+ [periplasm] => H+ [cytosol] + Zinc [periplasm]. Zinc (Zn+2) transport out via proton antiport (periplasm), encoded by WP_048646417.1 or WP_048648406.1.

Genes: WP_048646305.1, WP_048646417.1, WP_048648406.1, WP_048648156.1, WP_048648371.1, WP_048646308.1, WP_048646653.1, WP_048646029.1, WP_048645761.1, WP_048648709.1, WP_053086160.1, WP_053086138.1, WP_048646159.1, WP_048646546.1, WP_048645556.1, WP_048647326.1, WP_048648163.1, WP_048648601.1, WP_048644786.1, WP_048647977.1, WP_048647277.1, WP_048647278.1, WP_048647279.1, WP_048647280.1, WP_048647471.1, WP_048647472.1, WP_048647473.1, WP_048649077.1, WP_048649106.1, WP_048649107.1, WP_082143954.1, WP_048644775.1, WP_048644989.1, WP_048645452.1, WP_048645453.1, WP_048645454.1